Pathway: Biotin metabolism - Labilibaculum antarcticum
KEGG pathway mbas00780
Organism: Labilibaculum antarcticum (Prokaryotes > Bacteria > Bacteroidota > Labilibaculum)
Projected from a reference pathway through KEGG orthologs, so not all of it need apply to this organism.
Class: Metabolism > Metabolism of cofactors and vitamins

## Pimeloyl-ACP biosynthesis, BioC-BioH pathway, malonyl-ACP => pimeloyl-ACP (module M00572, complete in this genome)
Step 1: Malonyl-[acyl-carrier protein] => Malonyl-[acp] methyl ester. S-Adenosyl-L-methionine + Malonyl-[acyl-carrier protein] <=> S-Adenosyl-L-homocysteine + Malonyl-[acp] methyl ester (R09543, EC 2.1.1.197). Catalysed by malonyl-CoA O-methyltransferase: ALGA_4007.
Step 2: Malonyl-[acp] methyl ester => 3-Ketoglutaryl-[acp] methyl ester. Malonyl-[acp] methyl ester + Malonyl-[acyl-carrier protein] <=> 3-Ketoglutaryl-[acp] methyl ester + CO2 + Acyl-carrier protein (R10115, EC 2.3.1.179, 2.3.1.41). Catalysed by 3-oxoacyl-[acyl-carrier-protein] synthase I: ALGA_4144, ALGA_4168; 3-oxoacyl-[acyl-carrier-protein] synthase II: ALGA_2243, ALGA_4210.
Step 3: 3-Ketoglutaryl-[acp] methyl ester => 3-Hydroxyglutaryl-[acp] methyl ester. 3-Ketoglutaryl-[acp] methyl ester + NADPH + H+ <=> 3-Hydroxyglutaryl-[acp] methyl ester + NADP+ (R10116, EC 1.1.1.100). Catalysed by 3-oxoacyl-[acyl-carrier protein] reductase: ALGA_1202, ALGA_3397, ALGA_3751, ALGA_4143.
Step 4: 3-Hydroxyglutaryl-[acp] methyl ester => Enoylglutaryl-[acp] methyl ester. 3-Hydroxyglutaryl-[acp] methyl ester <=> Enoylglutaryl-[acp] methyl ester + H2O (R10117, EC 4.2.1.59). Catalysed by 3-hydroxyacyl-[acyl-carrier-protein] dehydratase: ALGA_4160.
Step 5: Enoylglutaryl-[acp] methyl ester => Glutaryl-[acp] methyl ester. Enoylglutaryl-[acp] methyl ester + NADPH + H+ <=> Glutaryl-[acp] methyl ester + NADP+ (R10118, EC 1.3.1.10). Catalysed by enoyl-[acyl-carrier protein] reductase I: ALGA_0636.
Step 6: Glutaryl-[acp] methyl ester => 3-Ketopimeloyl-[acp] methyl ester. Glutaryl-[acp] methyl ester + Malonyl-[acyl-carrier protein] <=> 3-Ketopimeloyl-[acp] methyl ester + CO2 + Acyl-carrier protein (R10119, EC 2.3.1.179, 2.3.1.41). Catalysed by 3-oxoacyl-[acyl-carrier-protein] synthase I: ALGA_4144, ALGA_4168; 3-oxoacyl-[acyl-carrier-protein] synthase II: ALGA_2243, ALGA_4210.
Step 7: 3-Ketopimeloyl-[acp] methyl ester => 3-Hydroxypimeloyl-[acp] methyl ester. 3-Ketopimeloyl-[acp] methyl ester + NADPH + H+ <=> 3-Hydroxypimeloyl-[acp] methyl ester + NADP+ (R10120, EC 1.1.1.100). Catalysed by 3-oxoacyl-[acyl-carrier protein] reductase: ALGA_1202, ALGA_3397, ALGA_3751, ALGA_4143.
Step 8: 3-Hydroxypimeloyl-[acp] methyl ester => Enoylpimeloyl-[acp] methyl ester. 3-Hydroxypimeloyl-[acp] methyl ester <=> Enoylpimeloyl-[acp] methyl ester + H2O (R10121, EC 4.2.1.59). Catalysed by 3-hydroxyacyl-[acyl-carrier-protein] dehydratase: ALGA_4160.
Step 9: Enoylpimeloyl-[acp] methyl ester => Pimeloyl-[acyl-carrier protein] methyl ester. Enoylpimeloyl-[acp] methyl ester + NADPH + H+ <=> Pimeloyl-[acyl-carrier protein] methyl ester + NADP+ (R10122, EC 1.3.1.10). Catalysed by enoyl-[acyl-carrier protein] reductase I: ALGA_0636.
Step 10: Pimeloyl-[acyl-carrier protein] methyl ester => Pimeloyl-[acyl-carrier protein]. Pimeloyl-[acyl-carrier protein] methyl ester + H2O <=> Pimeloyl-[acyl-carrier protein] + Methanol (R09725, EC 3.1.1.85). Catalysed by pimeloyl-[acyl-carrier protein] methyl ester esterase: ALGA_4006.

## Biotin biosynthesis, pimeloyl-ACP/CoA => biotin (module M00123, complete in this genome)
Step 1: Pimeloyl-[acyl-carrier protein] => 8-Amino-7-oxononanoate. Pimeloyl-[acyl-carrier protein] + L-Alanine <=> 8-Amino-7-oxononanoate + Acyl-carrier protein + CO2 (R10124, EC 2.3.1.47). Catalysed by 8-amino-7-oxononanoate synthase: ALGA_4005.
Step 2: New starting compound: Pimeloyl-CoA => 8-Amino-7-oxononanoate. Pimeloyl-CoA + L-Alanine <=> 8-Amino-7-oxononanoate + CoA + CO2 (R03210, EC 2.3.1.47). Catalysed by 8-amino-7-oxononanoate synthase: ALGA_4005.
Step 3: 8-Amino-7-oxononanoate => 7,8-Diaminononanoate. S-Adenosyl-L-methionine + 8-Amino-7-oxononanoate <=> S-Adenosyl-4-methylthio-2-oxobutanoate + 7,8-Diaminononanoate (R03231, EC 2.6.1.62). Catalysed by adenosylmethionine---8-amino-7-oxononanoate aminotransferase: ALGA_4004.
Step 4: 7,8-Diaminononanoate => Dethiobiotin. ATP + 7,8-Diaminononanoate + CO2 <=> ADP + Orthophosphate + Dethiobiotin (R03182, EC 6.3.3.3). Catalysed by dethiobiotin synthetase: ALGA_4008.
Step 5: Dethiobiotin => Biotin. Dethiobiotin + Sulfur donor + 2 S-Adenosyl-L-methionine + 2 e- + 2 H+ <=> Biotin + 2 L-Methionine + 2 5'-Deoxyadenosine (R01078, EC 2.8.1.6). Catalysed by biotin synthase: ALGA_1051, ALGA_2637.

## Further reactions
- 8-Amino-7-(carboxyamino)nonanoate => Dethiobiotin. 8-Amino-7-(carboxyamino)nonanoate + ATP <=> Dethiobiotin + ADP + Orthophosphate (R12934, EC 6.3.3.3). Catalysed by dethiobiotin synthetase: ALGA_4008.
- Biotin => Biotinyl-5'-AMP. ATP + Biotin <=> Diphosphate + Biotinyl-5'-AMP (R01074, EC 6.3.4.15). Catalysed by BirA family transcriptional regulator, biotin operon repressor / biotin---[acetyl-CoA-carboxylase] ligase: ALGA_1196.
- Biotinyl-5'-AMP => Holo-[carboxylase]. Biotinyl-5'-AMP + Apo-[carboxylase] <=> AMP + Holo-[carboxylase] (R05145, EC 6.3.4.15). Catalysed by BirA family transcriptional regulator, biotin operon repressor / biotin---[acetyl-CoA-carboxylase] ligase: ALGA_1196.

## Modules complete in this genome
- Biotin biosynthesis, pimeloyl-ACP/CoA => biotin (M00123)
- Pimeloyl-ACP biosynthesis, BioC-BioH pathway, malonyl-ACP => pimeloyl-ACP (M00572)
